# External stimuli response > temperature > heat response > organellar chaperone (Clp-p/Clp-m)

Organism: Capsicum annuum
Source: MapMan bin assignment (PLAZA 5.0)

Genes assigned to this bin (1):
- CAN.G206.203

Identifier: 26.4.2.4
Parent bin: External stimuli response > temperature > heat response
